Organism: Aegilops umbellulata

Inferred computationally, by protein orthology, from the curated rice pathway; names of forms and residue numbers follow that pathway's proteins.

Steps (the source gives no order; links and order are inferred where one step's product is used by another):

Step 1. Expression of PhyB under long day photoperiod
Outputs: AeUmb.TA1851.r1.4UG0030010
Location: nucleoplasm
Positive regulators: Long day Photoperiod
Leads to: step 2

Step 2. Expression of COL4
Outputs: AeUmb.TA1851.r1.4UG0020030
Location: nucleoplasm
Positive regulators: AeUmb.TA1851.r1.4UG0030010
Leads to: step 3

Step 3. Expression of IDS1
Outputs: AeUmb.TA1851.r1.5UG0047130
Location: nucleoplasm
Positive regulators: AeUmb.TA1851.r1.4UG0020030

Step 4. Expression of Hd3a under long day photoperiod
Outputs: AeUmb.TA1851.r1.7UG0036030
Location: nucleoplasm
Positive regulators: AeUmb.TA1851.r1.4UG0013050 | AeUmb.TA1851.r1.4UG0039770
Negative regulators: AeUmb.TA1851.r1.5UG0040080
Leads to: step 8

Step 5. Expression of MADS50 under long day photoperoid
Outputs: AeUmb.TA1851.r1.5UG0050990
Location: nucleoplasm
Positive regulators: AeUmb.TA1851.r1.2UG0030010
Leads to: step 6

Step 6. Expression of LFL1 under long day photoperiod
Outputs: AeUmb.TA1851.r1.3UG0015080
Location: nucleoplasm
Positive regulators: Homologues of MADS56
Negative regulators: AeUmb.TA1851.r1.5UG0050990 | EMF2B:VIL2
Where:
  Homologues of MADS56 = any of AeUmb.TA1851.r1.1UG0019660, AeUmb.TA1851.r1.1UG0019650
  EMF2B:VIL2 = complex of Ghost homologue of EMF2B, AeUmb.TA1851.r1.5UG0010570

Step 7. Expression of RFT1 under long day photoperiod
Outputs: AeUmb.TA1851.r1.7UG0036030
Location: nucleoplasm
Negative regulators: AeUmb.TA1851.r1.4UG0042480
Leads to: step 8

Step 8. Expression of MADS15 under long day photoperiod
Outputs: AeUmb.TA1851.r1.2UG0012670
Location: nucleoplasm
Positive regulators: AeUmb.TA1851.r1.7UG0036030

Step 9. Expression of MADS14 under long day photoperiod
Outputs: AeUmb.TA1851.r1.5UG0039240
Location: nucleoplasm

Step 10. Expression of GI
Outputs: AeUmb.TA1851.r1.3UG0000910
Location: nucleoplasm
Follows, from another pathway: Circadian rhythm

Step 11. Formation of Ehd1 and TRX1 complex
Inputs: AeUmb.TA1851.r1.7UG0012800 + AeUmb.TA1851.r1.5UG0017340
Outputs: Ehd3:Trx1
Location: nucleoplasm
Where:
  Ehd3:Trx1 = complex of AeUmb.TA1851.r1.7UG0012800, AeUmb.TA1851.r1.5UG0017340

Step 12. Formation of WDR5 and TRX1 complex
Inputs: AeUmb.TA1851.r1.5UG0017340 + AeUmb.TA1851.r1.6UG0011220
Outputs: WDR5:Trx1
Location: nucleoplasm
Where:
  WDR5:Trx1 = complex of AeUmb.TA1851.r1.5UG0017340, AeUmb.TA1851.r1.6UG0011220

Genes (20): AeUmb.TA1851.r1.1UG0019650, AeUmb.TA1851.r1.1UG0019660, AeUmb.TA1851.r1.2UG0012670, AeUmb.TA1851.r1.2UG0030010, AeUmb.TA1851.r1.3UG0000910, AeUmb.TA1851.r1.3UG0015080, AeUmb.TA1851.r1.4UG0013050, AeUmb.TA1851.r1.4UG0020030, AeUmb.TA1851.r1.4UG0030010, AeUmb.TA1851.r1.4UG0039770, AeUmb.TA1851.r1.4UG0042480, AeUmb.TA1851.r1.5UG0010570, AeUmb.TA1851.r1.5UG0017340, AeUmb.TA1851.r1.5UG0039240, AeUmb.TA1851.r1.5UG0040080, AeUmb.TA1851.r1.5UG0047130, AeUmb.TA1851.r1.5UG0050990, AeUmb.TA1851.r1.6UG0011220, AeUmb.TA1851.r1.7UG0012800, AeUmb.TA1851.r1.7UG0036030

Name of the pathway: Long day regulated expression of florigens
Plant Reactome R-AUM-8934036; GO: inflorescence development (GO:0010229)

Part of: Inflorescence development